Organism: Ornithinimicrobium avium. Proteins placed by automatic annotation (unreviewed entries).

Other members. Genes: pafA (DV701_02815, A0A345NS58)

Pathway: protein pupylation (protein modification) in Ornithinimicrobium avium.
